AMP biosynthesis via de novo pathway in Woeseia oceani

Class: Purine metabolism. Proteins placed by automatic annotation (unreviewed entries).

Sub-pathway: AMP from IMP
Step 1 of 2: adenylosuccinate synthase (EC 6.3.4.4). Genes: purA (BA177_10835, A0A193LGJ4)
  IMP + L-aspartate + GTP = N(6)-(1,2-dicarboxyethyl)-AMP + GDP + phosphate + 2 H(+) [RHEA:15753]
Step 2 of 2: adenylosuccinate lyase (EC 4.3.2.2). Genes: BA177_08910 (A0A193LG08)
  N(6)-(1,2-dicarboxyethyl)-AMP = fumarate + AMP [RHEA:16853]
  (2S)-2-[5-amino-1-(5-phospho-beta-D-ribosyl)imidazole-4-carboxamido]succinate = 5-amino-1-(5-phospho-beta-D-ribosyl)imidazole-4-carboxamide + fumarate [RHEA:23920]
